Carbon fixation pathways in prokaryotes - Natrarchaeobaculum sulfurireducens AArc-Mg
KEGG pathway nag00720
Organism: Natrarchaeobaculum sulfurireducens AArc-Mg (Prokaryotes > Archaea > Methanobacteriota > Natrarchaeobaculum)
The steps and any description are KEGG's general ones. This genome's genes are matched to them by orthology.
Class: Metabolism > Energy metabolism

Carbon fixation is an important pathway for autotrophs living in various environments. Plants and cyanobacteria fix CO2 as organic compounds using solar energy mainly by the reductive pentose phosphate cycle (also called Calvin cycle, Calvin-Benson cycle, or Calvin-Benson-Bassham cycle). There are, at least, five additional carbon fixation pathways known to exist in autotrophic bacteria and archaea, which differ in reducing compounds, energy source, and oxygen sensitivity of enzymes. (i) The reductive citric acid cycle (Arnon-Buchanan cycle) is found in microaerophiles and anaerobes, such as green sulfur bacteria. In one complete turn of this cycle, four molecules of CO2 are fixed by the enzymes that are sensitive to oxygen, resulting in the production of one molecule of oxaloacetate, which is itself an intermediate of the cycle. (ii) The reductive acetyl-CoA pathway (Wood-Ljungdahl pathway) is found in strictly anaerobic bacteria and archaea (Proteobacteria, Planctomycetes, Spirochaetes, and Euryarchaeota), some of which are methane-forming. A bifunctional enzyme, carbon monoxide dehydrogenase/acetyl-CoA synthase, catalyzes the reactions from CO2 to CO and from CO2 to a methyl group, and then to generate acetyl-CoA. (iii) The 3-hydroxypropionate bicycle is found in some green non-sulphur bacteria of the family Chloroflexaceae. In one complete turn of this bicycle, three molecules of bicarbonate are converted into one molecule of pyruvate. In addition, this bicycle provides the secondary benefit of useful intermediates for biosynthesis: acetyl-CoA, glyoxylate, and succinyl-CoA. (iv) The hydroxypropionate-hydroxybutyrate cycle is found in aerobic Crenarchaeota, Acidianus, Metallosphaera, and Sulfolobales. Some of the intermediates and the carboxylation reactions are the same as in the 3-hydroxypropionate bicycle. One complete turn of this cycle generates two molecules of acetyl-CoA, one of which is reutilized in the the cycle and the other is removed for cell material biosynthesis. (v) The dicarboxylate-hydroxybutyrate cycle was named after its intermediates: succinate (a kind of dicarboxylate) and hydroxybutyrate. This cycle has been found only in Ignicoccus hospitals, a strictly anaerobic hyperthermophilic archaea. Recent genome study suggests that this cycle may exist in Desulfurococcales (to which Ignicoccus belongs) and Thermoproteales (a taxon close to the origin of archaea). The first half of the cycle, from acetyl-CoA to succinate-CoA, corresponds to the reductive citric acid cycle and the latter half of the cycle, from succinate-CoA to two molecules of acetyl-CoA, corresponds to the hydroxypropionate-hydroxybutyrate cycle.

Reductive citrate cycle (Arnon-Buchanan cycle) (module M00173, partly present):
(1) Acetyl-CoA => Pyruvate. 2 Reduced ferredoxin + Acetyl-CoA + CO2 + 2 H+ <=> 2 Oxidized ferredoxin + Pyruvate + CoA (R01196, EC 1.2.7.1, 1.2.7.11). Catalysed by pyruvate ferredoxin oxidoreductase alpha subunit: AArcMg_1570; pyruvate ferredoxin oxidoreductase beta subunit: AArcMg_1571; 2-oxoglutarate/2-oxoacid ferredoxin oxidoreductase subunit alpha: AArcMg_2035; 2-oxoglutarate/2-oxoacid ferredoxin oxidoreductase subunit beta: AArcMg_2036.
(2) Pyruvate => Phosphoenolpyruvate. ATP + Pyruvate + H2O <=> AMP + Phosphoenolpyruvate + Orthophosphate (R00199, EC 2.7.9.2). Catalysed by pyruvate, water dikinase: AArcMg_0868.
(3) Phosphoenolpyruvate => Oxaloacetate. Orthophosphate + Oxaloacetate <=> H2O + Phosphoenolpyruvate + CO2 (R00345, EC 4.1.1.31). Catalysed by phosphoenolpyruvate carboxylase: AArcMg_2018.
(4) Oxaloacetate => (S)-Malate. (S)-Malate + NAD+ <=> Oxaloacetate + NADH + H+ (R00342, EC 1.1.1.37). Catalysed by malate dehydrogenase: AArcMg_0044.
(5) (S)-Malate <=> Fumarate. (S)-Malate <=> Fumarate + H2O (R01082, EC 4.2.1.2). Catalysed by fumarate hydratase, class II: AArcMg_1904.
(6) Fumarate <=> Succinate. Quinone + Succinate <=> Hydroquinone + Fumarate (R02164, EC 1.3.5.1). Catalysed by succinate dehydrogenase flavoprotein subunit: AArcMg_3361, AArcMg_1333, AArcMg_1343; succinate dehydrogenase iron-sulfur subunit: AArcMg_1342; succinate dehydrogenase cytochrome b subunit: AArcMg_1340; succinate dehydrogenase membrane anchor subunit: AArcMg_1341.
(7) Succinate => Succinyl-CoA. ATP + Succinate + CoA <=> ADP + Orthophosphate + Succinyl-CoA (R00405, EC 6.2.1.5). Catalysed by succinyl-CoA synthetase alpha subunit: AArcMg_2449; succinyl-CoA synthetase beta subunit: AArcMg_2450.
(8) Succinyl-CoA => 2-Oxoglutarate. 2 Reduced ferredoxin + Succinyl-CoA + CO2 + 2 H+ <=> 2 Oxidized ferredoxin + 2-Oxoglutarate + CoA (R01197, EC 1.2.7.11, 1.2.7.3). Catalysed by 2-oxoglutarate/2-oxoacid ferredoxin oxidoreductase subunit alpha: AArcMg_2035; 2-oxoglutarate/2-oxoacid ferredoxin oxidoreductase subunit beta: AArcMg_2036.
(9) 2-Oxoglutarate => Isocitrate. Isocitrate + NADP+ <=> 2-Oxoglutarate + CO2 + NADPH + H+ (R00267, EC 1.1.1.42). Catalysed by isocitrate dehydrogenase: AArcMg_3181.
(10) Isocitrate => cis-Aconitate. Isocitrate <=> cis-Aconitate + H2O (R01900, EC 4.2.1.3). Catalysed by aconitate hydratase: AArcMg_2929, AArcMg_1683.
(11) cis-Aconitate => Citrate. Citrate <=> cis-Aconitate + H2O (R01325, EC 4.2.1.3). Catalysed by aconitate hydratase: AArcMg_2929, AArcMg_1683.
(12) Citrate => (3S)-Citryl-CoA. Reaction R01322. No gene is listed for this step.
(13) (3S)-Citryl-CoA => Oxaloacetate + Acetyl-CoA. Reaction R00354. No gene is listed for this step.

Dicarboxylate-hydroxybutyrate cycle (module M00374, partly present):
(1) Acetyl-CoA => Pyruvate. Reaction R01196 (AArcMg_1570, AArcMg_1571, AArcMg_2035, AArcMg_2036), as in step 1 of module M00173.
(2) Pyruvate => Phosphoenolpyruvate. Reaction R00199 (AArcMg_0868), as in step 2 of module M00173.
(3) Phosphoenolpyruvate => Oxaloacetate. Reaction R00345 (AArcMg_2018), as in step 3 of module M00173.
(4) Oxaloacetate => (S)-Malate. Reaction R00342 (AArcMg_0044), as in step 4 of module M00173.
(5) (S)-Malate <=> Fumarate. Reaction R01082 (AArcMg_1904), as in step 5 of module M00173.
(6) Fumarate <=> Succinate. Reaction R02164 (AArcMg_3361, AArcMg_1333, AArcMg_1343, AArcMg_1342, AArcMg_1340, AArcMg_1341), as in step 6 of module M00173.
(7) Succinate => Succinyl-CoA. Reaction R00405 (AArcMg_2449, AArcMg_2450), as in step 7 of module M00173.
(8) Succinyl-CoA => Succinate semialdehyde. Reaction R09280. No gene is listed for this step.
(9) Succinate semialdehyde => 4-Hydroxybutanoic acid. Reaction R09281. No gene is listed for this step.
(10) 4-Hydroxybutanoic acid => 4-Hydroxybutyryl-CoA. Reaction R09279. No gene is listed for this step.
(11) 4-Hydroxybutyryl-CoA => Crotonoyl-CoA. Reaction R10782. No gene is listed for this step.
(12) Crotonoyl-CoA => (S)-3-Hydroxybutanoyl-CoA. (S)-3-Hydroxybutanoyl-CoA <=> Crotonoyl-CoA + H2O (R03026, EC 4.2.1.17). Catalysed by enoyl-CoA hydratase / 3-hydroxyacyl-CoA dehydrogenase: AArcMg_0512, AArcMg_1326.
(13) (S)-3-Hydroxybutanoyl-CoA => Acetoacetyl-CoA. (S)-3-Hydroxybutanoyl-CoA + NAD+ <=> Acetoacetyl-CoA + NADH + H+ (R01975, EC 1.1.1.35). Catalysed by enoyl-CoA hydratase / 3-hydroxyacyl-CoA dehydrogenase: AArcMg_0512, AArcMg_1326.
(14) Acetoacetyl-CoA => Acetyl-CoA. 2 Acetyl-CoA <=> CoA + Acetoacetyl-CoA (R00238, EC 2.3.1.9). Catalysed by acetyl-CoA C-acetyltransferase: AArcMg_1662, AArcMg_3039, AArcMg_2632, AArcMg_0997, AArcMg_1138, AArcMg_3137.

Further reactions:
* (S)-Methylmalonyl-CoA => (R)-Methylmalonyl-CoA. (R)-Methylmalonyl-CoA <=> (S)-Methylmalonyl-CoA (R02765, EC 5.1.99.1). Catalysed by methylmalonyl-CoA/ethylmalonyl-CoA epimerase: AArcMg_2003.
* (R)-Methylmalonyl-CoA <=> Succinyl-CoA (R00833, EC 5.4.99.2). Catalysed by methylmalonyl-CoA mutase, N-terminal domain: AArcMg_3049, AArcMg_2000; methylmalonyl-CoA mutase, C-terminal domain: AArcMg_3051, AArcMg_0991.
* L-erythro-3-Methylmalyl-CoA => 2-Methylfumaryl-CoA. L-erythro-3-Methylmalyl-CoA <=> 2-Methylfumaryl-CoA + H2O (R05076, EC 4.2.1.148). Catalysed by 2-methylfumaryl-CoA hydratase: AArcMg_4139, AArcMg_1646.
* Formate + Tetrahydrofolate => 10-Formyltetrahydrofolate. Tetrahydrofolate + Formate + ATP <=> ADP + Orthophosphate + 10-Formyltetrahydrofolate (R00943, EC 6.3.4.3). Catalysed by formate--tetrahydrofolate ligase: AArcMg_0493, AArcMg_0874.
* 10-Formyltetrahydrofolate => 5,10-Methenyltetrahydrofolate. 5,10-Methenyltetrahydrofolate + H2O <=> 10-Formyltetrahydrofolate + H+ (R01655, EC 3.5.4.9). Catalysed by methylenetetrahydrofolate dehydrogenase (NADP+) / methenyltetrahydrofolate cyclohydrolase: AArcMg_1672, AArcMg_0481.
* 5,10-Methenyltetrahydrofolate => 5,10-Methylenetetrahydrofolate. 5,10-Methylenetetrahydrofolate + NADP+ <=> 5,10-Methenyltetrahydrofolate + NADPH (R01220, EC 1.5.1.5). Catalysed by methylenetetrahydrofolate dehydrogenase (NADP+) / methenyltetrahydrofolate cyclohydrolase: AArcMg_1672, AArcMg_0481.
* 5,10-Methylenetetrahydrofolate => 5-Methyltetrahydrofolate. 5-Methyltetrahydrofolate + NAD+ <=> 5,10-Methylenetetrahydrofolate + NADH + H+ (R07168, EC 1.5.1.54). Catalysed by methylenetetrahydrofolate reductase (NADH): AArcMg_0479.
* Acetate => Acetyl-CoA. ATP + Acetate + CoA <=> AMP + Diphosphate + Acetyl-CoA (R00235, EC 6.2.1.1). Catalysed by acetyl-CoA synthetase: AArcMg_1607, AArcMg_1609, AArcMg_3042, AArcMg_0850, AArcMg_0994.

Compounds on the reference map, across all species:
CO2; Pyruvate; Acetyl-CoA; 2-Oxoglutarate; Acetate; Oxaloacetate; Succinate; Glyoxylate; Formate; Phosphoenolpyruvate; Malonyl-CoA; Succinyl-CoA; Propanoyl-CoA; Tetrahydrofolate; Fumarate; 5,10-Methylenetetrahydrofolate; (S)-Malate; Citrate; 3-Oxopropanoate; Acetyl phosphate; Succinate semialdehyde; 10-Formyltetrahydrofolate; CO; HCO3-; Isocitrate; Acetoacetyl-CoA; cis-Aconitate; 5-Methyltetrahydrofolate; 5,10-Methenyltetrahydrofolate; (3S)-Citryl-CoA; (S)-Methylmalonyl-CoA; Crotonoyl-CoA; Propenoyl-CoA; 4-Hydroxybutanoic acid; (3S)-Citramalyl-CoA; 3-Hydroxypropanoate; (S)-3-Hydroxybutanoyl-CoA; (R)-Methylmalonyl-CoA; L-Malyl-CoA; 3-Hydroxypropionyl-CoA; L-erythro-3-Methylmalyl-CoA; 2-Methylfumaryl-CoA; 4-Hydroxybutyryl-CoA; 3-Methylfumaryl-CoA

Related pathways:
* Carbon fixation by Calvin cycle
